Predicted complex CD14-SERPINE1
Organism: Homo sapiens
Complex Portal accession: CPX-11811

Components:
1. SERPINE1 (Plasminogen activator inhibitor 1, UniProt P05121)
2. CD14 (Monocyte differentiation antigen CD14, UniProt P08571)

hu.MAP: huMAP3_03593.1
Evidence: machine learning method evidence used in automatic assertion (ECO:0008004)